Glycolysis in Hordeum vulgare subsp. vulgare

Class: Carbohydrate degradation. Proteins placed by automatic annotation (unreviewed entries).

Sub-pathway: D-glyceraldehyde 3-phosphate and glycerone phosphate from D-glucose
Step 1 of 4: hexokinase (EC 2.7.1.1). Genes: HXK1 (F4YGN7), HXK3 (F4YGN9)
  D-fructose + ATP = D-fructose 6-phosphate + ADP + H(+) [RHEA:16125]
Step 1 of 4: hexokinase (EC 2.7.1.1); glucokinase (EC 2.7.1.2). Genes: F2CSW1, F2CW03, HXK5 (F2DDR9), F2E1U6, F2EGP8, HXK2 (F4YGN8), HXK6 (F4YGP2), LOC123427312 (A0A8I6WG67), LOC123412023 (A0A8I6WJV3), LOC123444309 (A0A8I6X0B9), LOC123442910 (A0A8I6XBP3)
  D-glucose + ATP = D-glucose 6-phosphate + ADP + H(+) [RHEA:17825]
  a D-hexose + ATP = a D-hexose 6-phosphate + ADP + H(+) [RHEA:22740]
  D-fructose + ATP = D-fructose 6-phosphate + ADP + H(+) [RHEA:16125]
Step 2 of 4: glucose-6-phosphate isomerase (EC 5.3.1.9). Genes: pgi (F2CZQ3), LOC123398933 (A0A8I6Y2R3)
  alpha-D-glucose 6-phosphate = beta-D-fructose 6-phosphate [RHEA:11816]
Step 3 of 4: diphosphate--fructose-6-phosphate 1-phosphotransferase (EC 2.7.1.90). Genes: PFP-BETA (F2CS69), PFP-ALPHA (F2DCT3)
  beta-D-fructose 6-phosphate + diphosphate = beta-D-fructose 1,6-bisphosphate + phosphate + H(+) [RHEA:13613]
Step 3 of 4: 6-phosphofructokinase (EC 2.7.1.11). Genes: PFK (F2CS80)
  beta-D-fructose 6-phosphate + ATP = beta-D-fructose 1,6-bisphosphate + ADP + H(+) [RHEA:16109]
Step 4 of 4: fructose-bisphosphate aldolase (EC 4.1.2.13). Genes: F2CR16, F2CXT7, F2D6R8, F2DTL1, F2ELD1, LOC123442410 (A0A8I6WML0), LOC123445016 (A0A8I6XBW8)
  beta-D-fructose 1,6-bisphosphate = D-glyceraldehyde 3-phosphate + dihydroxyacetone phosphate [RHEA:14729]

Sub-pathway: pyruvate from D-glyceraldehyde 3-phosphate
Step 3 of 5: phosphoglycerate mutase (2,3-diphosphoglycerate-dependent) (EC 5.4.2.11); phosphoglycerate mutase (2,3-diphosphoglycerate-independent) (EC 5.4.2.12). Genes: F2CW31, F2DMX4, F2E7L0, LOC123444704 (M0WLI6)
  (2R)-2-phosphoglycerate = (2R)-3-phosphoglycerate [RHEA:15901]
Step 5 of 5: pyruvate kinase (EC 2.7.1.40). Genes: F2CRY3, F2CS51, F2CX32, F2DEG3, F2DHU6, F2E9M5, F2EAT2, F2EHK2, LOC123426186 (A0A8I6WN81), LOC123438709 (A0A8I6WQE6), LOC123444016 (A0A8I6X8L4), LOC123446521 (A0A8I6XCJ1), LOC123443521 (A0A8I6XLI3), LOC123399664 (A0A8I6XQD0), LOC123447040 (A0A8I6XWC6)
  pyruvate + ATP = phosphoenolpyruvate + ADP + H(+) [RHEA:18157]

Not placed at a step:
Other members. Genes: F2CR08, F2CSJ8, F2D4W3, PFP-ALPHA (F2DIF8), F2DNP4, F2DY57, F2E3L1, F2E895, LOC123395568 (M0VJI5), LOC123409930 (A0A287VK78), LOC123448660 (A0A8I6W7T2), LOC123446817 (A0A8I6WE95), LOC123448641 (A0A8I6WEA4), LOC123431466 (A0A8I6WFM5), LOC123445015 (A0A8I6WV40), LOC123428348 (A0A8I6WX75), LOC123444378 (A0A8I6X7T2), LOC123400133 (A0A8I6X999), LOC123447974 (A0A8I6XAL9), LOC123399664 (A0A8I6XAP2), HORVU.MOREX.r3.2HG0195270 (A0A8I6XHD2), LOC123442903 (A0A8I6XKF6), LOC123397688 (A0A8I6XL23), LOC123397733 (A0A8I6XVE6), LOC123400198 (A0A8I6XW48), LOC123401179 (A0A8I6XWI1), LOC123448732 (A0A8I6Y0R2), LOC123407276 (A0A8I6Y935), LOC123447879 (A0A8I6YDI2), LOC123407288 (A0A8I6YLM0), LOC123411524 (A0A8I6YRG5), LOC123395557 (A0A8I6YRS8), LOC123449064 (A0A8I7B7D5), LOC123445453 (A0A8I7BB24), LOC123408374 (A0A8I7BE36)
